Galactose metabolism in Allacma fusca

Class: Carbohydrate metabolism. Proteins placed by automatic annotation (unreviewed entries).

Member: UDP-glucose--hexose-1-phosphate uridylyltransferase (EC 2.7.7.12). Genes: AFUS01_LOCUS1641 (A0A8J2J4C3)
  alpha-D-galactose 1-phosphate + UDP-alpha-D-glucose = alpha-D-glucose 1-phosphate + UDP-alpha-D-galactose [RHEA:13989]
